Organism: Lonicera japonica
Source: MapMan bin assignment (PLAZA 5.0)

Genes assigned to this bin (18):
Lj1C1062T7, Lj2C305T3, Lj5A781G23, Lj7A747G74, Lj1C1189T4, Lj4C388G6, Lj8C18T3, Lj2C305T2, Lj5A769G17, Lj7A745G17, Lj4C388G3, Lj2C304T10, Lj1A1062G22, Lj5C803G0, Lj8A17G19, Lj5A22G30, Lj7C637T21, Lj1A1188T47

MapMan bin: Secondary metabolism > terpenoids > terpene biosynthesis > triterpenoid synthase
Identifier: 9.1.4.3
Parent bin: Secondary metabolism > terpenoids > terpene biosynthesis
